Oxidative phosphorylation in Paraburkholderia bryophila

Class: Energy metabolism. Proteins placed by automatic annotation (unreviewed entries).

Member: cytochrome-c oxidase (EC 7.1.1.9). Genes: GGD40_002191 (A0A7Z0B3B5)
  4 Fe(II)-[cytochrome c] + O2 + 8 H(+)(in) = 4 Fe(III)-[cytochrome c] + 2 H2O + 4 H(+)(out) [RHEA:11436]
